Thiamine diphosphate biosynthesis in Pukyongia salina

Class: Cofactor biosynthesis. Proteins placed by automatic annotation (unreviewed entries).

Sub-pathway: thiamine diphosphate from thiamine phosphate
Step 1 of 1: thiamine-phosphate kinase (EC 2.7.4.16). Genes: thiL (C5O00_06180, A0A2S0HVX7)
  thiamine phosphate + ATP = thiamine diphosphate + ADP [RHEA:15913]
